Biosynthesis of unsaturated fatty acids - Pseudobdellovibrio exovorus
KEGG pathway bex01040
Organism: Pseudobdellovibrio exovorus (Prokaryotes > Bacteria > Bdellovibrionota > Pseudobdellovibrio)
The steps and any description are KEGG's general ones. This genome's genes are matched to them by orthology.
Only part of this genome's gene assignments is listed here.
Class: Metabolism > Lipid metabolism

Reactions
- Palmitoyl-CoA => Hexadecanoic acid. Palmitoyl-CoA + H2O <=> CoA + Hexadecanoic acid (R01274, EC 3.1.2.2, 3.1.2.-). Catalysed by acyl-CoA thioesterase I: A11Q_2180.
- Stearoyl-CoA => Oleoyl-CoA. Stearoyl-CoA + 2 Ferrocytochrome b5 + Oxygen + 2 H+ <=> Oleoyl-CoA + 2 Ferricytochrome b5 + 2 H2O (R02222, EC 1.14.19.1). Catalysed by stearoyl-CoA desaturase (Delta-9 desaturase): A11Q_2266.
- Palmitoyl-CoA => Palmitoleoyl-CoA. Palmitoyl-CoA + 2 Ferrocytochrome b5 + Oxygen + 2 H+ <=> Palmitoleoyl-CoA + 2 Ferricytochrome b5 + 2 H2O (R12173, EC 1.14.19.1). Catalysed by stearoyl-CoA desaturase (Delta-9 desaturase): A11Q_2266.
